Thymidylate biosynthesis in Thermobifida fusca UPMC 901

Genome GCF_015034585.1 (Actinomycetota); 4 of 7 orthologous groups present.

- Dcd, dCTP deaminase (COG0717; EC 3.5.4.13): IM867_RS03000 (WP_011293355.1, 196 aa)
- Dut, dUTP pyrophosphatase (dUTPase) (COG0756; EC 3.6.1.23): IM867_RS14010 (WP_016188903.1, 161 aa)
- ThyX, Thymidylate synthase, FAD-dependent (COG1351; EC 2.1.1.148): IM867_RS11315 (WP_038043668.1, 265 aa)
- Tmk, Thymidylate kinase (COG0125; EC 2.7.4.9): IM867_RS02215 (WP_193587429.1, 686 aa), IM867_RS15025 (WP_193587307.1, 230 aa)
Not found in this genome: NrdD (COG1328), Dut2 (COG4508), ThyA (COG0207)
